One subsystem of EMBL GEMs Comamonas kerstersii 8943, a genome-scale metabolic model of Comamonas kerstersii 8943: 19 reactions and 24 genes.
The model file names no subsystems; reactions are grouped by the subsystem or pathway that their identifiers have in BiGG, VMH, KEGG or MetaCyc, so a group may be only a fragment of its pathway.

1. 3-deoxy-D-arabino-heptulosonate 7-phosphate synthetase, EC 2.5.1.54
   D-Erythrose 4-phosphate + H2O + Phosphoenolpyruvate => 2-Dehydro-3-deoxy-D-arabino-heptonate 7-phosphate + Phosphate  (cytosol)
   Genes: B5M06_RS02275 [WP_054067478_1]

2. 3-dehydroquinate synthase, EC 4.2.3.4
   2-Dehydro-3-deoxy-D-arabino-heptonate 7-phosphate => 3-Dehydroquinate + Phosphate  (cytosol)
   Genes: aroB [WP_054067323_1]

3. 3-dehydroquinate dehydratase, irreversible, EC 4.2.1.10
   3-Dehydroquinate => 3-Dehydroshikimate + H2O  (cytosol)
   Genes: aroQ [WP_054066399_1]

4. Shikimate dehydrogenase, EC 1.1.1.282
   3-Dehydroshikimate + H+ + NADPH <=> NADP+ + Shikimate  (cytosol)
   Genes: aroE [WP_054067484_1]

5. Shikimate kinase, EC 2.7.1.71
   ATP + Shikimate => ADP + H+ + Shikimate 5-phosphate  (cytosol)
   Genes: WP_077345489.1

6. 3-phosphoshikimate 1-carboxyvinyltransferase, EC 2.5.1.19
   Phosphoenolpyruvate + Shikimate 5-phosphate <=> 5-O-(1-Carboxyvinyl)-3-phosphoshikimate + Phosphate  (cytosol)
   Genes: B5M06_RS12905 [WP_054066303_1] or B5M06_RS12910 [WP_054066304_1]

7. Chorismate synthase, EC 4.2.3.5
   5-O-(1-Carboxyvinyl)-3-phosphoshikimate => Chorismate + Phosphate  (cytosol)
   Genes: aroC [WP_054066850_1]

8. Anthranilate synthase, EC 4.1.3.27
   Chorismate + L-Glutamine => Anthranilate + L-Glutamate + H+ + Pyruvate  (cytosol)
   Genes: B5M06_RS06070 [WP_054065374_1] or (trpE [WP_054065002_1] and B5M06_RS06835 [WP_054065004_1])

9. Anthranilate phosphoribosyltransferase, EC 2.4.2.18
   Anthranilate + 5-Phospho-alpha-D-ribose 1-diphosphate => Diphosphate + N-(5-Phospho-D-ribosyl)anthranilate  (cytosol)
   Genes: trpD [WP_054065005_1] or ybiB [WP_054066691_1]

10. Phosphoribosylanthranilate isomerase (irreversible), EC 5.3.1.24
   N-(5-Phospho-D-ribosyl)anthranilate => 1-(2-Carboxyphenylamino)-1-deoxy-D-ribulose 5-phosphate  (cytosol)
   Genes: B5M06_RS02025 [WP_054067430_1]

11. Indole-3-glycerol-phosphate synthase, EC 4.1.1.48
   1-(2-Carboxyphenylamino)-1-deoxy-D-ribulose 5-phosphate + H+ => C'-(3-Indolyl)-glycerol 3-phosphate + CO2 + H2O  (cytosol)
   Genes: trpC [WP_054065006_1]

12. Tryptophan synthase (indoleglycerol phosphate), EC 4.2.1.20
   C'-(3-Indolyl)-glycerol 3-phosphate + L-Serine => Glyceraldehyde 3-phosphate + H2O + L-Tryptophan  (cytosol)
   Genes: trpA [WP_054067432_1] or (trpB [WP_054067431_1] and trpA [WP_054067432_1])

13. Tryptophan synthase (indoleglycerol phosphate), EC 4.2.1.20
   C'-(3-Indolyl)-glycerol 3-phosphate => Glyceraldehyde 3-phosphate + Indole  (cytosol)
   Genes: trpA [WP_054067432_1]

14. Tryptophan synthase (indole), EC 4.2.1.20
   Indole + L-Serine => H2O + L-Tryptophan  (cytosol)
   Genes: trpB [WP_054067431_1]

15. Phenylalanine transaminase, EC 2.6.1.9
   2-Oxoglutarate + L-Phenylalanine <=> L-Glutamate + Phenylpyruvate  (cytosol)
   Genes: B5M06_RS04425 [WP_054066007_1] or WP_054066212.1 or B5M06_RS14015 [WP_054067132_1] or B5M06_RS15760 [WP_054067265_1] or hisC [WP_054067348_1] or B5M06_RS15025 [WP_054067812_1]

16. Tyrosine transaminase, EC 2.6.1.1, 2.6.1.5, 2.6.1.57
   2-Oxoglutarate + L-Tyrosine <=> 3-(4-Hydroxyphenyl)pyruvate + L-Glutamate  (cytosol)
   Genes: B5M06_RS04425 [WP_054066007_1] or WP_054066212.1 or B5M06_RS14015 [WP_054067132_1] or B5M06_RS15760 [WP_054067265_1] or hisC [WP_054067348_1]

17. Chorismate mutase, EC 5.4.99.5
   Chorismate => Prephenate  (cytosol)
   Genes: pheA [WP_054066305_1]

18. Prephenate dehydrogenase, EC 1.3.1.12
   NAD+ + Prephenate => 3-(4-Hydroxyphenyl)pyruvate + CO2 + NADH  (cytosol)
   Genes: B5M06_RS12910 [WP_054066304_1]

19. Prephenate dehydratase, EC 4.2.1.91
   H+ + Prephenate => CO2 + H2O + Phenylpyruvate  (cytosol)
   Genes: pheA [WP_054066305_1]

Genes: trpD, ybiB, B5M06_RS06070, trpE, B5M06_RS06835, pheA, aroC, B5M06_RS02275, aroB, aroQ, trpC, B5M06_RS04425, WP_054066212.1, B5M06_RS14015, B5M06_RS15760, hisC, B5M06_RS15025, B5M06_RS12910, B5M06_RS02025, B5M06_RS12905, aroE, WP_077345489.1, trpA, trpB

Subsystem: Tyrosine, Tryptophan, and Phenylalanine Metabolism